DNA replication in Collinsella stercoris DSM 13279

Class: Genetic information processing. Proteins placed by automatic annotation (unreviewed entries).

Member: ribonucleoside-diphosphate reductase (EC 1.17.4.1). Genes: COLSTE_00992 (B6GA96), COLSTE_00993 (B6GA97)
  a 2'-deoxyribonucleoside 5'-diphosphate + [thioredoxin]-disulfide + H2O = a ribonucleoside 5'-diphosphate + [thioredoxin]-dithiol [RHEA:23252]
